Organism: Stenomitos frigidus ULC18. Proteins placed by automatic annotation (unreviewed entries).

Member: 6-carboxytetrahydropterin synthase (EC 4.1.2.50). Genes: C7B82_27605 (A0A2T1DUW1)
  7,8-dihydroneopterin 3'-triphosphate + H2O = 6-carboxy-5,6,7,8-tetrahydropterin + triphosphate + acetaldehyde + 2 H(+) [RHEA:27966]
Member: 7-cyano-7-deazaguanine synthase (EC 6.3.4.20). Genes: queC (C7B82_09090, A0A2T1ECG1)
  7-carboxy-7-carbaguanine + NH4(+) + 2 ATP = 7-cyano-7-carbaguanine + 2 AMP + 2 diphosphate + 2 H(+) [RHEA:27982]

Pathway: 7-cyano-7-deazaguanine biosynthesis (purine metabolism) in Stenomitos frigidus ULC18.
